Phytohormone action > signalling peptides > NCRP (non-cysteine-rich-peptide) category > CIF-peptide activity
Dioscorea dumetorum, MapMan bin assignment (PLAZA 5.0)

Identifier: 11.10.1.4
Parent bin: Phytohormone action > signalling peptides > NCRP (non-cysteine-rich-peptide) category
Child terms with annotated genes: Phytohormone action > signalling peptides > NCRP (non-cysteine-rich-peptide) category > CIF-peptide activity > CIF-precursor polypeptide (1); Phytohormone action > signalling peptides > NCRP (non-cysteine-rich-peptide) category > CIF-peptide activity > CIF/TWS1-peptide receptor (GSO) (4)

Phytohormone action > signalling peptides > NCRP (non-cysteine-rich-peptide) category > CIF-peptide activity > CIF-precursor polypeptide (1):
- DDU556G0515

Phytohormone action > signalling peptides > NCRP (non-cysteine-rich-peptide) category > CIF-peptide activity > CIF/TWS1-peptide receptor (GSO) (4):
- DDU556G0637
- DDU693G0728
- DDU582G0012
- DDU822G0004
